A KEGG organism pathway
Organism: Vibrio tapetis subsp. tapetis (Prokaryotes > Bacteria > other Gammaproteobacteria > Vibrio)
Genes are placed on KEGG's reference pathway by orthology. The organism may not use every step.

## Reactions
* trans-3-Chloro-2-propene-1-ol => trans-3-Chloroallyl aldehyde. trans-3-Chloro-2-propene-1-ol + NAD+ <=> trans-3-Chloroallyl aldehyde + NADH + H+ (R05233, EC 1.1.1.1). Catalysed by S-(hydroxymethyl)glutathione dehydrogenase / alcohol dehydrogenase: frmA (A2409); acetaldehyde dehydrogenase / alcohol dehydrogenase: adhE (A2070), A1711; alcohol dehydrogenase: yiaY (B1584).
* cis-3-Chloro-2-propene-1-ol => cis-3-Chloroallyl aldehyde. cis-3-Chloro-2-propene-1-ol + NAD+ <=> cis-3-Chloroallyl aldehyde + NADH + H+ (R05234, EC 1.1.1.1). Catalysed by S-(hydroxymethyl)glutathione dehydrogenase / alcohol dehydrogenase: frmA; acetaldehyde dehydrogenase / alcohol dehydrogenase: adhE, A1711; alcohol dehydrogenase: yiaY.

This pathway is Chloroalkane and chloroalkene degradation - Vibrio tapetis subsp. tapetis.
KEGG pathway vta00625
Class: Metabolism > Xenobiotics biodegradation and metabolism
